Anaplerotic Reactions in Amycolatopsis benzoatilytica AK 16 65
Subsystem of EMBL GEMs Amycolatopsis benzoatilytica AK 16 65, a genome-scale metabolic model of Amycolatopsis benzoatilytica AK 16 65. It holds 7 reactions and 9 genes.
The model file names no subsystems; reactions are grouped by the subsystem or pathway that their identifiers have in BiGG, VMH, KEGG or MetaCyc, so a group may be only a fragment of its pathway.

reaction | equation | compartment | EC | gene rule | PMID
ICL: Isocitrate lyase | Isocitrate → Glyoxylate + Succinate | cytosol | 4.1.3.1 | WP_020661912.1 | -
MALS: Malate synthase | Acetyl-CoA + Glyoxylate + H2O → CoA + H+ + L-Malate | cytosol | 2.3.3.9 | WP_020661698.1 or WP_020661911.1 | -
ME1: Malic enzyme (NAD) | L-Malate + NAD+ → CO2 + NADH + Pyruvate | cytosol | 1.1.1.39 | WP_020665022.1 | -
ME2: Malic enzyme (NADP) | L-Malate + NADP+ → CO2 + NADPH + Pyruvate | cytosol | 1.1.1.40 | WP_020664447.1 or WP_020665022.1 | -
PPA: Inorganic diphosphatase | H2O + Diphosphate → H+ + 2 Phosphate | cytosol | 3.6.1.1 | WP_020664239.1 or WP_020664760.1 or WP_020664780.1 | -
PPA2: Inorganic triphosphatase | H2O + Inorganic triphosphate → H+ + Phosphate + Diphosphate | cytosol | 3.6.1.25 | WP_020664780.1 | -
PPCK: Phosphoenolpyruvate carboxykinase | ATP + Oxaloacetate → ADP + CO2 + Phosphoenolpyruvate | cytosol | 4.1.1.49 | WP_020663786.1 | -